One subsystem of EMBL GEMs Alicyclobacillus herbarius DSM 13609, a genome-scale metabolic model of Alicyclobacillus herbarius DSM 13609: 6 reactions and 2 genes.
The model file names no subsystems; reactions are grouped by the subsystem or pathway that their identifiers have in BiGG, VMH, KEGG or MetaCyc, so a group may be only a fragment of its pathway.

reaction | equation | compartment | EC | gene rule | PMID
Alpha-glucuronidase, de-branching xylan | H2O + Xylan (4 backbone units, 1 glcur side chain) <-> D-Glucuronate + Xylotetraose | cytosol | - | - | -
Exo-xylosidase | 3 H2O + Xylotetraose <-> 4 D-Xylose | cytosol | - | WP_026961743.1 | -
Exo-xylosidase | 2 H2O + Xylotriose <-> 3 D-Xylose | cytosol | - | WP_026961743.1 | -
Exo-xylosidase | H2O + Xylobiose <-> 2 D-Xylose | cytosol | - | WP_026961743.1 | -
Xylanase (endo-acting) (extracellular) | H2O + Xylan (12 backbone units, 3 glcur side chain) -> Xylan (4 backbone units, 1 glcur side chain) + Xylan (8 backbone units, 2 glcur side chain) | extracellular space | - | WP_026961746.1 | -
Xylanase (endo-acting) (extracellular) | H2O + Xylan (8 backbone units, 2 glcur side chain) -> 2 Xylan (4 backbone units, 1 glcur side chain) | extracellular space | - | WP_026961746.1 | -

Genes: WP_026961746.1, WP_026961743.1

Subsystem: Xylan Metabolism